Pyridoxine 5'-phosphate biosynthesis in Chromohalobacter israelensis DSM 3043

Class: Cofactor biosynthesis. Proteins placed by automatic annotation (unreviewed entries).

Sub-pathway: pyridoxine 5'-phosphate from D-erythrose 4-phosphate
Step 3 of 5: phosphoserine transaminase (EC 2.6.1.52). Genes: serC (Csal_2167, Q1QVJ0)
  4-(phosphooxy)-L-threonine + 2-oxoglutarate = (R)-3-hydroxy-2-oxo-4-phosphooxybutanoate + L-glutamate [RHEA:16573]
  O-phospho-L-serine + 2-oxoglutarate = 3-phosphooxypyruvate + L-glutamate [RHEA:14329]
Step 4 of 5: 4-hydroxythreonine-4-phosphate dehydrogenase (EC 1.1.1.262). Genes: pdxA (Csal_0919, Q1QZ32)
  4-(phosphooxy)-L-threonine + NAD(+) = 3-amino-2-oxopropyl phosphate + CO2 + NADH [RHEA:32275]
Step 5 of 5: pyridoxine 5'-phosphate synthase (EC 2.6.99.2). Genes: pdxJ (Csal_1634, Q1QX21)
  3-amino-2-oxopropyl phosphate + 1-deoxy-D-xylulose 5-phosphate = pyridoxine 5'-phosphate + phosphate + 2 H2O + H(+) [RHEA:15265]
